MapMan bin: Protein translocation > nucleus > nucleocytoplasmic transport > cargo receptor activities > import karyopherin (IMB2)
Species: Dioscorea dumetorum
Database: MapMan bin assignment (PLAZA 5.0)
Identifier: 23.5.1.2.3
Parent bin: Protein translocation > nucleus > nucleocytoplasmic transport > cargo receptor activities

Genes assigned to this bin (1):
- DDU440G0041
